Pathway: SNARE interactions in vesicular transport - Thermochaetoides thermophila
KEGG pathway cthr04130
Organism: Thermochaetoides thermophila (Eukaryotes > Fungi > Ascomycetes > Sordariomycetes)
Derived from the reference map by orthology, which does not show that the pathway is active here.
Class: Genetic Information Processing > Folding, sorting and degradation

[Interactions and regulation (reference wiring, genes placed by orthology)]
Key: -> activation, -| inhibition, => induced expression, =| repressed expression, --- binding, -+- dissociation, ..> indirect effect, -/- lost interaction, ... state change.
CTHT_0014800 [VAMP4] -> CTHT_0048070 [STX1B_2_3]/CTHT_0062890 [STX1B_2_3]
CTHT_0014800 [VAMP4] -> the complex of CTHT_0067830 [STX16] + CTHT_0060490 [VTI1]
CTHT_0026260 [YKT6] -> the complex of CTHT_0060490 [VTI1] + CTHT_0004340 [STX8]/CTHT_0022160 [VAM7]
CTHT_0013500 [BET1]/CTHT_0044170 [BET1] -> the complex of CTHT_0028250 [SEC22] + CTHT_0011500 [STX5]
CTHT_0028250 [SEC22] -> CTHT_0054270 [SEC20]

[Genes]
CTHT_0004340: hypothetical protein [K08501]
CTHT_0009630: putative golgi snare protein [K08495]
CTHT_0011500: hypothetical protein [K08490]
CTHT_0013500: hypothetical protein [K08504]
CTHT_0014800: hypothetical protein [K08513]
CTHT_0022160: putative phosphoinositide binding protein [K08502]
CTHT_0026260: synaptobrevin-like protein [K08516]
CTHT_0028250: hypothetical protein [K08517]
CTHT_0032860: hypothetical protein [K08515]
CTHT_0044170: hypothetical protein [K08504]
CTHT_0048070: hypothetical protein [K08486]
CTHT_0054270: hypothetical protein [K08497]
CTHT_0060490: putative vesicle transport V-snare protein [K08493]
CTHT_0062890: hypothetical protein [K08486]
CTHT_0067830: putative late golgi protein [K08489]
